Organism: Solanum lycopersicum

Receptors in cell-cell communication lists:
K4D1X0: listed by PlantPhoneDB; from orthologs

Ligand: K4C186